Organism: Cardamine hirsuta
Source: MapMan bin assignment (PLAZA 5.0)

Genes assigned to this bin (1):
- CARHR248040

MapMan bin: Cytoskeleton organisation > microfilament network > actin polymerisation > Arp2/3 actin polymerization initiation complex > component ArpC5
Identifier: 20.2.2.1.7
Parent bin: Cytoskeleton organisation > microfilament network > actin polymerisation > Arp2/3 actin polymerization initiation complex
